Organism: Beta vulgaris subsp. vulgaris
Source: MapMan bin assignment (MapMan store resource 534)

Genes assigned to this bin (1):
- bv4_089900_rihr

MapMan bin: Cell wall organisation > hemicellulose > xylan > biosynthesis > xylosyltransferase activities > xylosyltransferase (IRX10)
Identifier: 21.2.2.1.3.2
Parent bin: Cell wall organisation > hemicellulose > xylan > biosynthesis > xylosyltransferase activities
